Gut microbiome atlas model msp_0782: Propanoate metabolism
Organism: Candidatus Gastranaerophilales bacterium MH 37 & HUM 20 / Melainabacteria sp. 35 41 (metagenomic species pangenome msp_0782)
3 reactions.
The model file names no subsystems; reactions are grouped by the subsystem or pathway that their identifiers have in BiGG, VMH, KEGG or MetaCyc, so a group may be only a fragment of its pathway.

- Acetate + Acetoacetyl-CoA <-> Acetyl-CoA + Acetoacetate in the cytosol. Acetoacetyl-CoA:acetate CoA-transferase (EC 2.8.3.8), no gene assigned.
- NADH + H+ + Propanal -> NAD + Optal in the cytosol. Propane-1,3-diol:NAD+ 1-oxidoreductase (EC 1.1.1.202), no gene assigned.
- NADPH + H+ + 2-Oxopropanal -> NADP + Acetol in the cytosol. aldose reductase (methylglyoxal) (EC 1.1.1.-), no gene assigned.